L-isoleucine biosynthesis in [Clostridium] innocuum 2959

Class: Amino-acid biosynthesis. Proteins placed by automatic annotation (unreviewed entries).

Sub-pathway: 2-oxobutanoate from L-threonine
Step 1 of 1: threonine ammonia-lyase (EC 4.3.1.19). Genes: HMPREF1094_02676 (N9V6I2)
  L-threonine = 2-oxobutanoate + NH4(+) [RHEA:22108]

Sub-pathway: L-isoleucine from 2-oxobutanoate
Step 1 of 4: acetolactate synthase (EC 2.2.1.6). Genes: HMPREF1094_00691 (N9VCC5), HMPREF1094_03050 (N9WCY7), HMPREF1094_03049 (N9WPH9), HMPREF1094_00692 (N9WXT3)
  2 pyruvate + H(+) = (2S)-2-acetolactate + CO2 [RHEA:25249]
Step 2 of 4: ketol-acid reductoisomerase (NADP(+)) (EC 1.1.1.86); ketol-acid reductoisomerase [NAD(P)(+)] (EC 1.1.1.383). Genes: ilvC (HMPREF1094_03051, N9WP12)
  (2R)-2,3-dihydroxy-3-methylbutanoate + NADP(+) = (2S)-2-acetolactate + NADPH + H(+) [RHEA:22068]
  (2R,3R)-2,3-dihydroxy-3-methylpentanoate + NADP(+) = (S)-2-ethyl-2-hydroxy-3-oxobutanoate + NADPH + H(+) [RHEA:13493]
Step 3 of 4: dihydroxy-acid dehydratase (EC 4.2.1.9). Genes: ilvD (HMPREF1094_03052, N9V4M4)
  (2R,3R)-2,3-dihydroxy-3-methylpentanoate = (S)-3-methyl-2-oxopentanoate + H2O [RHEA:27694]
  (2R)-2,3-dihydroxy-3-methylbutanoate = 3-methyl-2-oxobutanoate + H2O [RHEA:24809]
Step 4 of 4: branched-chain-amino-acid transaminase (EC 2.6.1.42). Genes: HMPREF1094_02917 (N9WP70)
  L-valine + 2-oxoglutarate = 3-methyl-2-oxobutanoate + L-glutamate [RHEA:24813]
  L-leucine + 2-oxoglutarate = 4-methyl-2-oxopentanoate + L-glutamate [RHEA:18321]
  L-isoleucine + 2-oxoglutarate = (S)-3-methyl-2-oxopentanoate + L-glutamate [RHEA:24801]
